Organism: Populus trichocarpa
Source: MapMan bin assignment (PLAZA 5.0)

Genes assigned to this bin (2):
- LOC7494676 (probable CoA ligase CCL5)
- LOC7496879 (probable CoA ligase CCL5)

MapMan bin: Phytohormone action > jasmonic acid > biosynthesis > OPC-8:CoA synthetase (ACS)
Identifier: 11.7.1.7
Parent bin: Phytohormone action > jasmonic acid > biosynthesis
